Resistin as a regulator of inflammation
Canis familiaris pathway, WikiPathways WP4481
This pathway was inferred from Homo sapiens pathway WP4481.gpml (WP4481_r121702) with a 100.0% conversion rate.
Classified as: altered regulatory pathway; disease by infectious agent

Resistin induced intracellular signaling pathways. No receptor for resistin has yet been identified. Resistin induces NF-kB activity. Resistin increases the cytosolic Ca concentration via both PLC activation, leading to the release of Ca from intracellular pools, such as the endoplasmic reticulum, and Ca influx from the extracellular environment. Activation of the abovementioned signaling pathways via resistin suggests that it has proinflammatory potential.

How the pathway is wired (the order is not curated; it follows the arrows of the diagram):
1. ERK1:MAPK1 complex leads to DNA [nucleus]
2. DNA [nucleus] leads to (IL6, CXCL8, TNF, IL12B, IL12A)
3. MAPK14 leads to DNA [nucleus]
4. CHUK:IKBKB:IKBKG complex leads to NFKBIA:RELA:NFKB1 complex
5. NFKBIA:RELA:NFKB1 complex leads to NFKB1:RELA complex
6. NFKBIA:RELA:NFKB1 complex leads to NFKBIA
7. NFKB1:RELA complex leads to NFKB1:RELA complex
8. PIK3CA:PIK3CB:PIK3CD:PIK3CG complex leads to AKT1:AKT2:AKT3 complex
9. AKT1:AKT2:AKT3 complex leads to DNA [nucleus]
10. ITPR1 [endoplasmic reticulum] leads to Ca2+

Also drawn, without a connecting line: IL12A; IL6; IL12B; CXCL8; TNF

Members (33): ERK1, MAPK1, PIK3CA, PIK3CB, PIK3CD, PIK3CG, AKT1, AKT2, AKT3, NFKB1, NFKBIA, PLCB1, PLCB2, PLCB3, PLCB4, PLCG1, PLCG2, PLCD1, PLCD4, PLCD3, PLCE1, IL6, CXCL8, TNF, IL12B, IL12A, CHUK, IKBKB, IKBKG, RELA, ITPR1, MAPK14, RETN

Diagram labels: Ca2+; Calcium channel; Unknown receptor; Cytosol; MAPK Cascade; IP3; Nucleus; Endoplasmic reticulum
References:
- Filková M et al. (2009) The role of resistin as a regulator of inflammation: Implications for various human pathologies. Clin Immunol. PMID 19740705
- Gilmore TD (2006) Introduction to NF-kappaB: players, pathways, perspectives. Oncogene. PMID 17072321